Pathway: Glyoxylate and dicarboxylate metabolism - Leuconostoc mesenteroides subsp. mesenteroides ATCC 8293
KEGG pathway lme00630
Organism: Leuconostoc mesenteroides subsp. mesenteroides ATCC 8293 (Prokaryotes > Bacteria > Bacilli > Leuconostoc)
The steps and any description are KEGG's general ones. This genome's genes are matched to them by orthology.
Class: Metabolism > Carbohydrate metabolism

[Reactions]
* Glycine => L-Serine. 5,10-Methylenetetrahydrofolate + Glycine + H2O <=> Tetrahydrofolate + L-Serine (R00945, EC 2.1.2.1). Catalysed by glycine hydroxymethyltransferase: LEUM_0788.
* Hydroxypyruvate => D-Glycerate. D-Glycerate + NAD+ <=> Hydroxypyruvate + NADH + H+ (R01388, EC 1.1.1.29). Catalysed by glycerate dehydrogenase: LEUM_0970.
* Glycine => Ammonia. Glycine + Tetrahydrofolate + NAD+ <=> 5,10-Methylenetetrahydrofolate + Ammonia + CO2 + NADH + H+ (R01221, EC 1.4.1.27). Catalysed by dihydrolipoyl dehydrogenase: LEUM_0740.
* Oxalate => Oxalyl-CoA. ATP + Oxalate + CoA <=> AMP + Diphosphate + Oxalyl-CoA (R01558, EC 6.2.1.8). Catalysed by oxalate---CoA ligase: LEUM_1150.
* Glycolate <=> Glyoxylate. Glycolate + NAD+ <=> Glyoxylate + NADH + H+ (R00717, EC 1.1.1.29). Catalysed by glycerate dehydrogenase: LEUM_0970.
* L-Glutamate => L-Glutamine. ATP + L-Glutamate + Ammonia <=> ADP + Orthophosphate + L-Glutamine (R00253, EC 6.3.1.2). Catalysed by glutamine synthetase: LEUM_0717.
